S-adenosyl-L-methionine biosynthesis in Bifidobacterium aerophilum

Class: Amino-acid biosynthesis. Proteins placed by automatic annotation (unreviewed entries).

Sub-pathway: S-adenosyl-L-methionine from L-methionine
Step 1 of 1: methionine adenosyltransferase (EC 2.5.1.6). Genes: metK (GFD25_00910, A0A6N9Z1T0)
  L-methionine + ATP + H2O = S-adenosyl-L-methionine + phosphate + diphosphate [RHEA:21080]

Not placed at a step:
Other members. Genes: GFD25_00345 (A0A6N9Z1W5)
